Protein homeostasis > ubiquitin-proteasome system > ubiquitin-fold protein conjugation > Cullin-based ubiquitylation complexes > CUL4-DDB1 E3 ubiquitin ligase complexes > substrate adaptor activities > substrate adaptor (OZS3)
Actinidia chinensis, MapMan bin assignment (PLAZA 5.0)

Identifier: 19.2.2.8.3.4.1
Parent bin: Protein homeostasis > ubiquitin-proteasome system > ubiquitin-fold protein conjugation > Cullin-based ubiquitylation complexes > CUL4-DDB1 E3 ubiquitin ligase complexes > substrate adaptor activities

Genes assigned to this bin (2):
- Actinidia30118
- Actinidia37559
